OGLUM08G23730 targets (part 1 of 2)
Oryza glumaepatula, PlantRegMap

Method: promoter scan with the factor's binding motif, no further support

Genes with the motif in their promoter (3238):
EPlOGLuG00000000053, EPlOGLuG00000000054, EPlOGLuG00000000058, EPlOGLuG00000000107, EPlOGLuG00000000174, EPlOGLuG00000000195, EPlOGLuG00000000295, EPlOGLuG00000000296, EPlOGLuG00000000297, EPlOGLuG00000000298, EPlOGLuG00000000299, EPlOGLuG00000000300, EPlOGLuG00000000302, EPlOGLuG00000000305, EPlOGLuG00000000306, EPlOGLuG00000000307, EPlOGLuG00000000308, EPlOGLuG00000000310, EPlOGLuG00000000311, EPlOGLuG00000000314, EPlOGLuG00000000316, EPlOGLuG00000000317, EPlOGLuG00000000318, EPlOGLuG00000000320, EPlOGLuG00000000321,
EPlOGLuG00000000322, EPlOGLuG00000000323, EPlOGLuG00000000324, EPlOGLuG00000000325, EPlOGLuG00000000328, EPlOGLuG00000000329, EPlOGLuG00000000330, EPlOGLuG00000000331, EPlOGLuG00000000332, EPlOGLuG00000000334, EPlOGLuG00000000335, EPlOGLuG00000000336, EPlOGLuG00000000338, EPlOGLuG00000000340, EPlOGLuG00000000341, EPlOGLuG00000000342, EPlOGLuG00000000343, EPlOGLuG00000000344, EPlOGLuG00000000345, EPlOGLuG00000000346, EPlOGLuG00000000347, EPlOGLuG00000000349, EPlOGLuG00000000351, EPlOGLuG00000000353, EPlOGLuG00000000354,
EPlOGLuG00000000356, EPlOGLuG00000000357, EPlOGLuG00000000358, EPlOGLuG00000000361, EPlOGLuG00000000363, EPlOGLuG00000000364, EPlOGLuG00000000486, EPlOGLuG00000000632, EPlOGLuG00000000641, EPlOGLuG00000000743, EPlOGLuG00000000745, EPlOGLuG00000000772, EPlOGLuG00000000859, EPlOGLuG00000000888, EPlOGLuG00000001022, EPlOGLuG00000001072, EPlOGLuG00000001132, EPlOGLuG00000001181, EPlOGLuG00000001294, EPlOGLuG00000001307, EPlOGLuG00000001343, EPlOGLuG00000001660, EPlOGLuG00000001776, EPlOGLuG00000001826, EPlOGLuG00000001895,
EPlOGLuG00000001961, EPlOGLuG00000002085, EPlOGLuG00000002200, EPlOGLuG00000002223, EPlOGLuG00000002240, EPlOGLuG00000002252, EPlOGLuG00000002291, EPlOGLuG00000002298, EPlOGLuG00000002381, EPlOGLuG00000002443, EPlOGLuG00000002462, EPlOGLuG00000002681, EPlOGLuG00000002714, EPlOGLuG00000002758, EPlOGLuG00000002777, EPlOGLuG00000002780, EPlOGLuG00000002782, EPlOGLuG00000002805, EPlOGLuG00000002826, EPlOGLuG00000002834, EPlOGLuG00000002900, EPlOGLuG00000002909, EPlOGLuG00000002918, EPlOGLuG00000002928, EPlOGLuG00000002998,
EPlOGLuG00000003204, EPlOGLuG00000003225, EPlOGLuG00000003302, EPlOGLuG00000003307, EPlOGLuG00000003526, OGLUM01G00370, OGLUM01G00660, OGLUM01G00690, OGLUM01G00940, OGLUM01G01000, OGLUM01G01300, OGLUM01G01310, OGLUM01G01330, OGLUM01G01450, OGLUM01G01570, OGLUM01G01870, OGLUM01G01900, OGLUM01G01940, OGLUM01G01950, OGLUM01G01970, OGLUM01G01980, OGLUM01G02200, OGLUM01G02210, OGLUM01G02270, OGLUM01G02320,
OGLUM01G02410, OGLUM01G02420, OGLUM01G02440, OGLUM01G02460, OGLUM01G02750, OGLUM01G02770, OGLUM01G02780, OGLUM01G03050, OGLUM01G03110, OGLUM01G03120, OGLUM01G03180, OGLUM01G03220, OGLUM01G03280, OGLUM01G03300, OGLUM01G03330, OGLUM01G03340, OGLUM01G03400, OGLUM01G03500, OGLUM01G03510, OGLUM01G03940, OGLUM01G03970, OGLUM01G04000, OGLUM01G04010, OGLUM01G04020, OGLUM01G04030,
OGLUM01G04040, OGLUM01G04050, OGLUM01G04220, OGLUM01G04250, OGLUM01G04460, OGLUM01G04580, OGLUM01G04910, OGLUM01G05080, OGLUM01G05120, OGLUM01G05220, OGLUM01G05330, OGLUM01G05580, OGLUM01G05670, OGLUM01G05680, OGLUM01G05720, OGLUM01G05800, OGLUM01G05970, OGLUM01G05980, OGLUM01G06020, OGLUM01G06040, OGLUM01G06110, OGLUM01G06200, OGLUM01G06300, OGLUM01G06400, OGLUM01G06440,
OGLUM01G06470, OGLUM01G06480, OGLUM01G06570, OGLUM01G06770, OGLUM01G06840, OGLUM01G06860, OGLUM01G06880, OGLUM01G07070, OGLUM01G07160, OGLUM01G07190, OGLUM01G07270, OGLUM01G07330, OGLUM01G07350, OGLUM01G07520, OGLUM01G07650, OGLUM01G07830, OGLUM01G07940, OGLUM01G07960, OGLUM01G08040, OGLUM01G08270, OGLUM01G08320, OGLUM01G08410, OGLUM01G08480, OGLUM01G08780, OGLUM01G09320,
OGLUM01G09560, OGLUM01G09810, OGLUM01G09860, OGLUM01G10030, OGLUM01G10140, OGLUM01G10190, OGLUM01G10330, OGLUM01G10370, OGLUM01G10810, OGLUM01G10860, OGLUM01G10890, OGLUM01G10980, OGLUM01G11000, OGLUM01G11160, OGLUM01G11290, OGLUM01G11320, OGLUM01G11340, OGLUM01G11360, OGLUM01G11380, OGLUM01G11440, OGLUM01G11760, OGLUM01G11820, OGLUM01G11850, OGLUM01G11960, OGLUM01G12050,
OGLUM01G12060, OGLUM01G12150, OGLUM01G12280, OGLUM01G12360, OGLUM01G12440, OGLUM01G12450, OGLUM01G12480, OGLUM01G12490, OGLUM01G12510, OGLUM01G12530, OGLUM01G12570, OGLUM01G12620, OGLUM01G12680, OGLUM01G12740, OGLUM01G12770, OGLUM01G13050, OGLUM01G13170, OGLUM01G13260, OGLUM01G13360, OGLUM01G13690, OGLUM01G13740, OGLUM01G14160, OGLUM01G14180, OGLUM01G14260, OGLUM01G14270,
OGLUM01G14740, OGLUM01G14800, OGLUM01G14820, OGLUM01G14880, OGLUM01G15000, OGLUM01G15150, OGLUM01G15190, OGLUM01G15200, OGLUM01G15210, OGLUM01G15220, OGLUM01G15250, OGLUM01G15610, OGLUM01G15650, OGLUM01G15670, OGLUM01G15790, OGLUM01G15880, OGLUM01G15960, OGLUM01G16200, OGLUM01G16290, OGLUM01G16550, OGLUM01G16670, OGLUM01G16750, OGLUM01G16810, OGLUM01G16830, OGLUM01G16850,
OGLUM01G16950, OGLUM01G17100, OGLUM01G17120, OGLUM01G17260, OGLUM01G17350, OGLUM01G17520, OGLUM01G17730, OGLUM01G17770, OGLUM01G17780, OGLUM01G17840, OGLUM01G17940, OGLUM01G18120, OGLUM01G18150, OGLUM01G18240, OGLUM01G18500, OGLUM01G18520, OGLUM01G18550, OGLUM01G18600, OGLUM01G18610, OGLUM01G18620, OGLUM01G18900, OGLUM01G19000, OGLUM01G19130, OGLUM01G19880, OGLUM01G19990,
OGLUM01G20120, OGLUM01G20320, OGLUM01G20380, OGLUM01G20490, OGLUM01G20720, OGLUM01G20730, OGLUM01G20840, OGLUM01G20930, OGLUM01G20950, OGLUM01G21020, OGLUM01G21170, OGLUM01G21350, OGLUM01G21470, OGLUM01G21480, OGLUM01G21500, OGLUM01G21620, OGLUM01G21700, OGLUM01G21710, OGLUM01G21840, OGLUM01G21870, OGLUM01G22130, OGLUM01G22160, OGLUM01G22330, OGLUM01G22340, OGLUM01G22350,
OGLUM01G22510, OGLUM01G22530, OGLUM01G22540, OGLUM01G22600, OGLUM01G23170, OGLUM01G23200, OGLUM01G23260, OGLUM01G23270, OGLUM01G23420, OGLUM01G23880, OGLUM01G23900, OGLUM01G24050, OGLUM01G24150, OGLUM01G24260, OGLUM01G24570, OGLUM01G24670, OGLUM01G25050, OGLUM01G25210, OGLUM01G25230, OGLUM01G25320, OGLUM01G25410, OGLUM01G25460, OGLUM01G25500, OGLUM01G25590, OGLUM01G25640,
OGLUM01G25660, OGLUM01G25750, OGLUM01G25790, OGLUM01G25900, OGLUM01G25910, OGLUM01G26100, OGLUM01G26560, OGLUM01G26620, OGLUM01G26680, OGLUM01G26750, OGLUM01G26870, OGLUM01G27030, OGLUM01G27040, OGLUM01G27200, OGLUM01G27310, OGLUM01G27530, OGLUM01G27720, OGLUM01G27840, OGLUM01G27860, OGLUM01G27870, OGLUM01G28090, OGLUM01G28190, OGLUM01G28350, OGLUM01G28490, OGLUM01G28800,
OGLUM01G28820, OGLUM01G28960, OGLUM01G29180, OGLUM01G29440, OGLUM01G29570, OGLUM01G29580, OGLUM01G29820, OGLUM01G29880, OGLUM01G29890, OGLUM01G30590, OGLUM01G30810, OGLUM01G30960, OGLUM01G31010, OGLUM01G31130, OGLUM01G31140, OGLUM01G31280, OGLUM01G31350, OGLUM01G31370, OGLUM01G31540, OGLUM01G31580, OGLUM01G31890, OGLUM01G32040, OGLUM01G32070, OGLUM01G32120, OGLUM01G32170,
OGLUM01G32560, OGLUM01G32570, OGLUM01G32710, OGLUM01G32820, OGLUM01G32840, OGLUM01G32950, OGLUM01G33140, OGLUM01G33240, OGLUM01G33360, OGLUM01G33380, OGLUM01G33400, OGLUM01G33610, OGLUM01G33670, OGLUM01G33820, OGLUM01G33870, OGLUM01G34040, OGLUM01G34100, OGLUM01G34210, OGLUM01G34270, OGLUM01G34280, OGLUM01G34620, OGLUM01G34830, OGLUM01G34860, OGLUM01G35040, OGLUM01G35390,
OGLUM01G35540, OGLUM01G35800, OGLUM01G36210, OGLUM01G36220, OGLUM01G36310, OGLUM01G36410, OGLUM01G36420, OGLUM01G36430, OGLUM01G36490, OGLUM01G36910, OGLUM01G36970, OGLUM01G36980, OGLUM01G37100, OGLUM01G37110, OGLUM01G37270, OGLUM01G37750, OGLUM01G37800, OGLUM01G38100, OGLUM01G38190, OGLUM01G38490, OGLUM01G38510, OGLUM01G38640, OGLUM01G38650, OGLUM01G39020, OGLUM01G39030,
OGLUM01G39180, OGLUM01G39230, OGLUM01G39240, OGLUM01G39250, OGLUM01G39550, OGLUM01G39750, OGLUM01G40410, OGLUM01G40990, OGLUM01G41030, OGLUM01G41050, OGLUM01G41550, OGLUM01G41560, OGLUM01G41670, OGLUM01G41720, OGLUM01G41860, OGLUM01G41900, OGLUM01G42110, OGLUM01G42280, OGLUM01G42560, OGLUM01G42580, OGLUM01G42660, OGLUM01G42790, OGLUM01G42870, OGLUM01G42940, OGLUM01G42950,
OGLUM01G42980, OGLUM01G43040, OGLUM01G43170, OGLUM01G43220, OGLUM01G43410, OGLUM01G43620, OGLUM01G43670, OGLUM01G43680, OGLUM01G43820, OGLUM01G43830, OGLUM01G43870, OGLUM01G43900, OGLUM01G43910, OGLUM01G43920, OGLUM01G43960, OGLUM01G44010, OGLUM01G44020, OGLUM01G44370, OGLUM01G44520, OGLUM01G44630, OGLUM01G44650, OGLUM01G44790, OGLUM01G44830, OGLUM01G44890, OGLUM01G44900,
OGLUM01G44940, OGLUM01G45180, OGLUM01G45320, OGLUM01G45330, OGLUM01G45410, OGLUM01G45550, OGLUM01G45570, OGLUM01G45580, OGLUM01G45640, OGLUM01G45720, OGLUM01G45990, OGLUM01G46070, OGLUM01G46090, OGLUM01G46100, OGLUM01G46130, OGLUM01G46140, OGLUM01G46160, OGLUM01G46320, OGLUM01G46330, OGLUM01G46350, OGLUM01G46460, OGLUM01G46480, OGLUM01G46500, OGLUM01G46510, OGLUM01G46990,
OGLUM01G47110, OGLUM01G47260, OGLUM01G47270, OGLUM01G47330, OGLUM01G47410, OGLUM01G47450, OGLUM01G47480, OGLUM01G47670, OGLUM01G47760, OGLUM01G47820, OGLUM01G47830, OGLUM01G47840, OGLUM01G48000, OGLUM01G48380, OGLUM01G48400, OGLUM01G48490, OGLUM01G48850, OGLUM01G48890, OGLUM01G49030, OGLUM01G49270, OGLUM01G49310, OGLUM01G49370, OGLUM01G49390, OGLUM01G49430, OGLUM01G49640,
OGLUM01G49860, OGLUM01G49880, OGLUM01G49900, OGLUM01G49970, OGLUM01G50170, OGLUM02G00130, OGLUM02G00540, OGLUM02G00610, OGLUM02G00630, OGLUM02G00650, OGLUM02G00730, OGLUM02G00870, OGLUM02G01030, OGLUM02G01120, OGLUM02G01150, OGLUM02G01330, OGLUM02G01390, OGLUM02G01460, OGLUM02G01520, OGLUM02G01530, OGLUM02G01540, OGLUM02G01860, OGLUM02G02150, OGLUM02G02550, OGLUM02G02660,
OGLUM02G02790, OGLUM02G02800, OGLUM02G02970, OGLUM02G02990, OGLUM02G03050, OGLUM02G03310, OGLUM02G03400, OGLUM02G03420, OGLUM02G03450, OGLUM02G03530, OGLUM02G03600, OGLUM02G03610, OGLUM02G03730, OGLUM02G04320, OGLUM02G04330, OGLUM02G04340, OGLUM02G04610, OGLUM02G04730, OGLUM02G04810, OGLUM02G04920, OGLUM02G05050, OGLUM02G05060, OGLUM02G05130, OGLUM02G05440, OGLUM02G05450,
OGLUM02G05460, OGLUM02G05670, OGLUM02G05840, OGLUM02G05850, OGLUM02G05870, OGLUM02G06220, OGLUM02G06250, OGLUM02G06280, OGLUM02G06620, OGLUM02G06640, OGLUM02G06660, OGLUM02G06840, OGLUM02G06960, OGLUM02G07440, OGLUM02G07460, OGLUM02G07550, OGLUM02G07880, OGLUM02G07960, OGLUM02G08210, OGLUM02G08280, OGLUM02G08670, OGLUM02G09050, OGLUM02G09130, OGLUM02G09150, OGLUM02G09160,
OGLUM02G09280, OGLUM02G09290, OGLUM02G09400, OGLUM02G09490, OGLUM02G09510, OGLUM02G09740, OGLUM02G09860, OGLUM02G10020, OGLUM02G10310, OGLUM02G10320, OGLUM02G10400, OGLUM02G10430, OGLUM02G10550, OGLUM02G10710, OGLUM02G10720, OGLUM02G10860, OGLUM02G10920, OGLUM02G10990, OGLUM02G11070, OGLUM02G11300, OGLUM02G11350, OGLUM02G11410, OGLUM02G11450, OGLUM02G11460, OGLUM02G12000,
OGLUM02G12250, OGLUM02G12280, OGLUM02G12500, OGLUM02G12600, OGLUM02G12710, OGLUM02G13130, OGLUM02G13310, OGLUM02G13340, OGLUM02G13400, OGLUM02G14610, OGLUM02G14710, OGLUM02G14820, OGLUM02G14860, OGLUM02G14880, OGLUM02G15010, OGLUM02G15230, OGLUM02G15580, OGLUM02G15870, OGLUM02G16000, OGLUM02G16230, OGLUM02G16390, OGLUM02G16540, OGLUM02G16620, OGLUM02G16630, OGLUM02G16660,
OGLUM02G16680, OGLUM02G16800, OGLUM02G16880, OGLUM02G16930, OGLUM02G17170, OGLUM02G17260, OGLUM02G17300, OGLUM02G17350, OGLUM02G17480, OGLUM02G17500, OGLUM02G17690, OGLUM02G17770, OGLUM02G18050, OGLUM02G18060, OGLUM02G18110, OGLUM02G18120, OGLUM02G18260, OGLUM02G18370, OGLUM02G18440, OGLUM02G18460, OGLUM02G18510, OGLUM02G18610, OGLUM02G18660, OGLUM02G18910, OGLUM02G19090,
OGLUM02G19300, OGLUM02G19320, OGLUM02G19930, OGLUM02G19970, OGLUM02G20150, OGLUM02G20260, OGLUM02G20300, OGLUM02G20590, OGLUM02G20660, OGLUM02G20670, OGLUM02G20770, OGLUM02G20800, OGLUM02G20830, OGLUM02G20850, OGLUM02G20930, OGLUM02G21000, OGLUM02G21060, OGLUM02G21130, OGLUM02G21140, OGLUM02G21180, OGLUM02G21190, OGLUM02G21230, OGLUM02G21250, OGLUM02G21390, OGLUM02G21710,
OGLUM02G21730, OGLUM02G21810, OGLUM02G21970, OGLUM02G21980, OGLUM02G21990, OGLUM02G22000, OGLUM02G22100, OGLUM02G22180, OGLUM02G22230, OGLUM02G22900, OGLUM02G22920, OGLUM02G22980, OGLUM02G23170, OGLUM02G23250, OGLUM02G23330, OGLUM02G23410, OGLUM02G23430, OGLUM02G23760, OGLUM02G24080, OGLUM02G24120, OGLUM02G24400, OGLUM02G24600, OGLUM02G24620, OGLUM02G24850, OGLUM02G24970,
OGLUM02G25060, OGLUM02G25310, OGLUM02G25320, OGLUM02G25420, OGLUM02G25620, OGLUM02G25760, OGLUM02G25970, OGLUM02G26150, OGLUM02G26470, OGLUM02G26530, OGLUM02G26610, OGLUM02G26690, OGLUM02G26890, OGLUM02G26910, OGLUM02G27040, OGLUM02G27650, OGLUM02G27680, OGLUM02G28040, OGLUM02G28320, OGLUM02G28360, OGLUM02G28370, OGLUM02G28450, OGLUM02G28480, OGLUM02G28580, OGLUM02G28830,
OGLUM02G28870, OGLUM02G28950, OGLUM02G28990, OGLUM02G29000, OGLUM02G29030, OGLUM02G29060, OGLUM02G29080, OGLUM02G29110, OGLUM02G29290, OGLUM02G29550, OGLUM02G29570, OGLUM02G29580, OGLUM02G29810, OGLUM02G29830, OGLUM02G30160, OGLUM02G30350, OGLUM02G30360, OGLUM02G30730, OGLUM02G30900, OGLUM02G31290, OGLUM02G31500, OGLUM02G31610, OGLUM02G31650, OGLUM02G31830, OGLUM02G31890,
OGLUM02G32010, OGLUM02G32150, OGLUM02G32160, OGLUM02G32290, OGLUM02G32480, OGLUM02G32660, OGLUM02G32730, OGLUM02G32810, OGLUM02G32840, OGLUM02G32920, OGLUM02G32940, OGLUM02G33020, OGLUM02G33070, OGLUM02G33290, OGLUM02G33390, OGLUM02G33450, OGLUM02G33510, OGLUM02G33530, OGLUM02G33540, OGLUM02G33720, OGLUM02G33730, OGLUM02G33960, OGLUM02G34220, OGLUM02G34250, OGLUM02G34300,
OGLUM02G34380, OGLUM02G34650, OGLUM02G34660, OGLUM02G34690, OGLUM02G34710, OGLUM02G34740, OGLUM02G34820, OGLUM02G34990, OGLUM02G35050, OGLUM02G35100, OGLUM02G35190, OGLUM02G35400, OGLUM02G35410, OGLUM02G35740, OGLUM02G35760, OGLUM02G35850, OGLUM02G35870, OGLUM02G36040, OGLUM02G36100, OGLUM02G36330, OGLUM02G36580, OGLUM02G36640, OGLUM02G36770, OGLUM02G36790, OGLUM02G37170,
OGLUM02G37220, OGLUM02G37380, OGLUM02G37440, OGLUM02G37450, OGLUM02G37470, OGLUM02G37550, OGLUM02G37960, OGLUM02G38440, OGLUM02G38470, OGLUM02G38490, OGLUM02G38560, OGLUM02G38610, OGLUM02G38630, OGLUM02G38750, OGLUM02G38760, OGLUM02G38810, OGLUM02G38840, OGLUM02G38970, OGLUM02G39290, OGLUM03G00350, OGLUM03G00500, OGLUM03G00600, OGLUM03G00620, OGLUM03G00670, OGLUM03G00750,
OGLUM03G00860, OGLUM03G01030, OGLUM03G01040, OGLUM03G01050, OGLUM03G01080, OGLUM03G01190, OGLUM03G01470, OGLUM03G01610, OGLUM03G01620, OGLUM03G01630, OGLUM03G01770, OGLUM03G01820, OGLUM03G01870, OGLUM03G02220, OGLUM03G02350, OGLUM03G02400, OGLUM03G02430, OGLUM03G02490, OGLUM03G02590, OGLUM03G02790, OGLUM03G02920, OGLUM03G02960, OGLUM03G03130, OGLUM03G03360, OGLUM03G03460,
OGLUM03G03590, OGLUM03G03610, OGLUM03G03640, OGLUM03G03910, OGLUM03G03920, OGLUM03G04000, OGLUM03G04030, OGLUM03G04110, OGLUM03G04330, OGLUM03G04430, OGLUM03G04620, OGLUM03G04730, OGLUM03G04770, OGLUM03G04780, OGLUM03G04800, OGLUM03G04890, OGLUM03G05100, OGLUM03G05250, OGLUM03G05460, OGLUM03G05470, OGLUM03G05550, OGLUM03G05560, OGLUM03G05860, OGLUM03G05870, OGLUM03G05880,
OGLUM03G06000, OGLUM03G06100, OGLUM03G06170, OGLUM03G06300, OGLUM03G06360, OGLUM03G06370, OGLUM03G06470, OGLUM03G06670, OGLUM03G06710, OGLUM03G06790, OGLUM03G06800, OGLUM03G06810, OGLUM03G06840, OGLUM03G06970, OGLUM03G07240, OGLUM03G07290, OGLUM03G07450, OGLUM03G07600, OGLUM03G07660, OGLUM03G07770, OGLUM03G07780, OGLUM03G08000, OGLUM03G08260, OGLUM03G08290, OGLUM03G08350,
OGLUM03G08400, OGLUM03G08520, OGLUM03G08680, OGLUM03G08810, OGLUM03G08910, OGLUM03G08920, OGLUM03G09110, OGLUM03G09130, OGLUM03G09180, OGLUM03G09260, OGLUM03G09270, OGLUM03G09340, OGLUM03G09350, OGLUM03G09360, OGLUM03G09980, OGLUM03G10060, OGLUM03G10270, OGLUM03G10560, OGLUM03G10650, OGLUM03G10680, OGLUM03G10780, OGLUM03G10850, OGLUM03G10930, OGLUM03G10940, OGLUM03G10970,
OGLUM03G11010, OGLUM03G11050, OGLUM03G11710, OGLUM03G11900, OGLUM03G12080, OGLUM03G12090, OGLUM03G12240, OGLUM03G12680, OGLUM03G12710, OGLUM03G12750, OGLUM03G12790, OGLUM03G12850, OGLUM03G12910, OGLUM03G13440, OGLUM03G13590, OGLUM03G13600, OGLUM03G13780, OGLUM03G13800, OGLUM03G14050, OGLUM03G14110, OGLUM03G14140, OGLUM03G14190, OGLUM03G14200, OGLUM03G14360, OGLUM03G14430,
OGLUM03G14460, OGLUM03G14600, OGLUM03G14610, OGLUM03G14720, OGLUM03G14920, OGLUM03G15120, OGLUM03G15220, OGLUM03G15240, OGLUM03G15310, OGLUM03G15340, OGLUM03G15490, OGLUM03G16050, OGLUM03G16070, OGLUM03G16100, OGLUM03G16460, OGLUM03G16600, OGLUM03G16630, OGLUM03G16680, OGLUM03G16700, OGLUM03G16730, OGLUM03G16790, OGLUM03G16820, OGLUM03G16860, OGLUM03G16980, OGLUM03G17000,
OGLUM03G17050, OGLUM03G17060, OGLUM03G17130, OGLUM03G17140, OGLUM03G17170, OGLUM03G17230, OGLUM03G17240, OGLUM03G17280, OGLUM03G17340, OGLUM03G17410, OGLUM03G17420, OGLUM03G17510, OGLUM03G17570, OGLUM03G17580, OGLUM03G17850, OGLUM03G17980, OGLUM03G17990, OGLUM03G18220, OGLUM03G18250, OGLUM03G18260, OGLUM03G18410, OGLUM03G18510, OGLUM03G18850, OGLUM03G19240, OGLUM03G19390,
OGLUM03G19580, OGLUM03G19630, OGLUM03G19710, OGLUM03G19750, OGLUM03G20110, OGLUM03G20320, OGLUM03G20330, OGLUM03G20450, OGLUM03G20530, OGLUM03G20780, OGLUM03G20830, OGLUM03G21070, OGLUM03G21260, OGLUM03G21410, OGLUM03G21960, OGLUM03G21980, OGLUM03G22010, OGLUM03G22040, OGLUM03G22050, OGLUM03G22170, OGLUM03G22370, OGLUM03G22380, OGLUM03G22520, OGLUM03G22530, OGLUM03G22570,
OGLUM03G22730, OGLUM03G22800, OGLUM03G23000, OGLUM03G23160, OGLUM03G23260, OGLUM03G23430, OGLUM03G23720, OGLUM03G23800, OGLUM03G23920, OGLUM03G24020, OGLUM03G24090, OGLUM03G24110, OGLUM03G24240, OGLUM03G24390, OGLUM03G24500, OGLUM03G24510, OGLUM03G24610, OGLUM03G24670, OGLUM03G24710, OGLUM03G24720, OGLUM03G24760, OGLUM03G24820, OGLUM03G24890, OGLUM03G24900, OGLUM03G24920,
OGLUM03G25100, OGLUM03G25300, OGLUM03G25470, OGLUM03G25600, OGLUM03G25630, OGLUM03G25910, OGLUM03G26650, OGLUM03G26740, OGLUM03G26790, OGLUM03G27100, OGLUM03G27260, OGLUM03G27820, OGLUM03G27840, OGLUM03G27950, OGLUM03G28010, OGLUM03G28050, OGLUM03G28350, OGLUM03G28420, OGLUM03G28430, OGLUM03G28750, OGLUM03G28890, OGLUM03G29000, OGLUM03G29190, OGLUM03G29210, OGLUM03G29310,
OGLUM03G29360, OGLUM03G29430, OGLUM03G29470, OGLUM03G29600, OGLUM03G29980, OGLUM03G30150, OGLUM03G30380, OGLUM03G30430, OGLUM03G30500, OGLUM03G30580, OGLUM03G30640, OGLUM03G30960, OGLUM03G31120, OGLUM03G31290, OGLUM03G31350, OGLUM03G31410, OGLUM03G31610, OGLUM03G31750, OGLUM03G31960, OGLUM03G32040, OGLUM03G32110, OGLUM03G32230, OGLUM03G32250, OGLUM03G32400, OGLUM03G32460,
OGLUM03G32530, OGLUM03G32560, OGLUM03G32700, OGLUM03G32900, OGLUM03G32920, OGLUM03G33110, OGLUM03G33120, OGLUM03G33160, OGLUM03G33200, OGLUM03G33210, OGLUM03G33220, OGLUM03G33230, OGLUM03G33280, OGLUM03G33330, OGLUM03G33680, OGLUM03G33700, OGLUM03G33760, OGLUM03G33890, OGLUM03G33920, OGLUM03G34170, OGLUM03G34290, OGLUM03G34360, OGLUM03G34370, OGLUM03G34430, OGLUM03G34570,
OGLUM03G34600, OGLUM03G34820, OGLUM03G34840, OGLUM03G35340, OGLUM03G35500, OGLUM03G35510, OGLUM03G35570, OGLUM03G35950, OGLUM03G36010, OGLUM03G36200, OGLUM03G36510, OGLUM03G36530, OGLUM03G36690, OGLUM03G36860, OGLUM03G36940, OGLUM03G37120, OGLUM03G37170, OGLUM03G37280, OGLUM03G37410, OGLUM03G37650, OGLUM03G37760, OGLUM03G37830, OGLUM03G37970, OGLUM03G38070, OGLUM03G38110,
OGLUM03G38150, OGLUM03G38160, OGLUM03G38230, OGLUM03G38250, OGLUM03G38290, OGLUM03G38300, OGLUM03G38440, OGLUM03G38460, OGLUM03G38500, OGLUM03G38640, OGLUM03G38650, OGLUM03G38660, OGLUM03G38760, OGLUM03G38780, OGLUM03G38960, OGLUM03G38980, OGLUM03G39260, OGLUM03G39270, OGLUM03G39310, OGLUM03G39410, OGLUM03G39660, OGLUM03G39680, OGLUM03G39760, OGLUM03G39840, OGLUM03G39870,
OGLUM03G39970, OGLUM03G40180, OGLUM03G40280, OGLUM03G40420, OGLUM03G40490, OGLUM03G40540, OGLUM03G40650, OGLUM03G40850, OGLUM03G40870, OGLUM03G41130, OGLUM03G41140, OGLUM03G41230, OGLUM03G41240, OGLUM03G41530, OGLUM03G41620, OGLUM03G41660, OGLUM03G41680, OGLUM04G00020, OGLUM04G00050, OGLUM04G00210, OGLUM04G00220, OGLUM04G00490, OGLUM04G00550, OGLUM04G00570, OGLUM04G00740,
OGLUM04G00750, OGLUM04G00880, OGLUM04G00920, OGLUM04G01240, OGLUM04G01280, OGLUM04G01340, OGLUM04G01350, OGLUM04G01370, OGLUM04G01760, OGLUM04G01970, OGLUM04G01980, OGLUM04G02940, OGLUM04G03080, OGLUM04G03150, OGLUM04G03160, OGLUM04G03260, OGLUM04G03350, OGLUM04G03670, OGLUM04G03840, OGLUM04G03850, OGLUM04G04070, OGLUM04G04370, OGLUM04G04480, OGLUM04G04510, OGLUM04G04550,
OGLUM04G04560, OGLUM04G04690, OGLUM04G04750, OGLUM04G04810, OGLUM04G04860, OGLUM04G04980, OGLUM04G05010, OGLUM04G05090, OGLUM04G05390, OGLUM04G05570, OGLUM04G05580, OGLUM04G05710, OGLUM04G05780, OGLUM04G05850, OGLUM04G05960, OGLUM04G05980, OGLUM04G06170, OGLUM04G06210, OGLUM04G06340, OGLUM04G06620, OGLUM04G06760, OGLUM04G06890, OGLUM04G06990, OGLUM04G07160, OGLUM04G07220,
OGLUM04G07390, OGLUM04G07480, OGLUM04G07560, OGLUM04G07930, OGLUM04G08110, OGLUM04G08120, OGLUM04G08200, OGLUM04G08210, OGLUM04G08280, OGLUM04G08650, OGLUM04G08750, OGLUM04G08770, OGLUM04G09110, OGLUM04G09190, OGLUM04G09220, OGLUM04G09240, OGLUM04G09770, OGLUM04G09950, OGLUM04G09970, OGLUM04G10090, OGLUM04G10150, OGLUM04G10180, OGLUM04G10200, OGLUM04G10270, OGLUM04G10290,
OGLUM04G10330, OGLUM04G10510, OGLUM04G10550, OGLUM04G10640, OGLUM04G10850, OGLUM04G10970, OGLUM04G11100, OGLUM04G11190, OGLUM04G11340, OGLUM04G11440, OGLUM04G11510, OGLUM04G11530, OGLUM04G11610, OGLUM04G11680, OGLUM04G11700, OGLUM04G11790, OGLUM04G12360, OGLUM04G12620, OGLUM04G12710, OGLUM04G12730, OGLUM04G13020, OGLUM04G13090, OGLUM04G13270, OGLUM04G13380, OGLUM04G13410,
OGLUM04G13420, OGLUM04G13660, OGLUM04G13680, OGLUM04G13770, OGLUM04G13840, OGLUM04G13880, OGLUM04G14040, OGLUM04G14050, OGLUM04G14140, OGLUM04G14450, OGLUM04G14620, OGLUM04G14650, OGLUM04G14720, OGLUM04G14770, OGLUM04G14950, OGLUM04G14990, OGLUM04G15000, OGLUM04G15410, OGLUM04G15450, OGLUM04G15570, OGLUM04G15590, OGLUM04G15740, OGLUM04G15980, OGLUM04G16030, OGLUM04G16130,
OGLUM04G16140, OGLUM04G16200, OGLUM04G16220, OGLUM04G16420, OGLUM04G16560, OGLUM04G16650, OGLUM04G16770, OGLUM04G16790, OGLUM04G16870, OGLUM04G16950, OGLUM04G17400, OGLUM04G17560, OGLUM04G17650, OGLUM04G18100, OGLUM04G18180, OGLUM04G18350, OGLUM04G18410, OGLUM04G18570, OGLUM04G18580, OGLUM04G18900, OGLUM04G19320, OGLUM04G19440, OGLUM04G19690, OGLUM04G19700, OGLUM04G19710,
OGLUM04G19780, OGLUM04G20140, OGLUM04G20310, OGLUM04G20460, OGLUM04G20710, OGLUM04G21160, OGLUM04G21390, OGLUM04G21410, OGLUM04G21470, OGLUM04G21720, OGLUM04G21730, OGLUM04G21740, OGLUM04G21760, OGLUM04G21900, OGLUM04G22020, OGLUM04G22070, OGLUM04G22190, OGLUM04G22340, OGLUM04G22430, OGLUM04G22700, OGLUM04G22970, OGLUM04G22980, OGLUM04G23010, OGLUM04G23070, OGLUM04G23270,
OGLUM04G23520, OGLUM04G23650, OGLUM04G23790, OGLUM04G23950, OGLUM04G24310, OGLUM04G24380, OGLUM04G24500, OGLUM04G24510, OGLUM04G24560, OGLUM04G24610, OGLUM04G24620, OGLUM04G24690, OGLUM04G24730, OGLUM04G25120, OGLUM04G25130, OGLUM04G25300, OGLUM04G25330, OGLUM04G25580, OGLUM04G25730, OGLUM04G25810, OGLUM04G26710, OGLUM04G26770, OGLUM04G26910, OGLUM04G26970, OGLUM04G27110,
OGLUM04G27130, OGLUM04G27200, OGLUM04G27350, OGLUM04G27460, OGLUM04G27620, OGLUM04G27660, OGLUM04G27870, OGLUM04G28190, OGLUM04G28230, OGLUM04G28300, OGLUM04G28340, OGLUM04G28350, OGLUM04G29020, OGLUM04G29170, OGLUM04G29180, OGLUM04G29230, OGLUM04G29330, OGLUM04G29370, OGLUM04G29390, OGLUM04G29600, OGLUM04G29630, OGLUM04G29640, OGLUM04G29670, OGLUM04G29740, OGLUM04G30270,
OGLUM04G30480, OGLUM04G30550, OGLUM04G30700, OGLUM05G00010, OGLUM05G00030, OGLUM05G00680, OGLUM05G00760, OGLUM05G00770, OGLUM05G00860, OGLUM05G00990, OGLUM05G01010, OGLUM05G01040, OGLUM05G01140, OGLUM05G01180, OGLUM05G01210, OGLUM05G01230, OGLUM05G01300, OGLUM05G01310, OGLUM05G01340, OGLUM05G01510, OGLUM05G01610, OGLUM05G01660, OGLUM05G01860, OGLUM05G01980, OGLUM05G02070,
OGLUM05G02080, OGLUM05G02140, OGLUM05G02410, OGLUM05G02540, OGLUM05G02670, OGLUM05G02730, OGLUM05G03260, OGLUM05G03490, OGLUM05G03500, OGLUM05G03510, OGLUM05G03560, OGLUM05G03610, OGLUM05G03650, OGLUM05G03890, OGLUM05G04090, OGLUM05G04100, OGLUM05G04150, OGLUM05G04160, OGLUM05G04360, OGLUM05G04380, OGLUM05G04410, OGLUM05G04590, OGLUM05G04600, OGLUM05G04870, OGLUM05G04940,
OGLUM05G05070, OGLUM05G05130, OGLUM05G05140, OGLUM05G05420, OGLUM05G05430, OGLUM05G05590, OGLUM05G05890, OGLUM05G06020, OGLUM05G06100, OGLUM05G06140, OGLUM05G06230, OGLUM05G06250, OGLUM05G06360, OGLUM05G06390, OGLUM05G06450, OGLUM05G06490, OGLUM05G06610, OGLUM05G06630, OGLUM05G06640, OGLUM05G06700, OGLUM05G06710, OGLUM05G06760, OGLUM05G06770, OGLUM05G06960, OGLUM05G06990,
OGLUM05G07100, OGLUM05G07120, OGLUM05G07140, OGLUM05G07220, OGLUM05G07240, OGLUM05G07550, OGLUM05G07740, OGLUM05G07800, OGLUM05G07840, OGLUM05G07880, OGLUM05G07950, OGLUM05G07970, OGLUM05G08020, OGLUM05G08080, OGLUM05G08090, OGLUM05G08380, OGLUM05G08420, OGLUM05G08500, OGLUM05G08640, OGLUM05G08650, OGLUM05G09130, OGLUM05G09270, OGLUM05G09290, OGLUM05G09310, OGLUM05G09320,
OGLUM05G09420, OGLUM05G09520, OGLUM05G09580, OGLUM05G10030, OGLUM05G10050, OGLUM05G10180, OGLUM05G10480, OGLUM05G10720, OGLUM05G11090, OGLUM05G11120, OGLUM05G11230, OGLUM05G11410, OGLUM05G11560, OGLUM05G11900, OGLUM05G11980, OGLUM05G12130, OGLUM05G12170, OGLUM05G12190, OGLUM05G12320, OGLUM05G12360, OGLUM05G12380, OGLUM05G12440, OGLUM05G12580, OGLUM05G12710, OGLUM05G13000
